Organism: Amborella trichopoda
Source: MapMan bin assignment (PLAZA 5.0)

Genes assigned to this bin (1):
- ATR0796G339

MapMan bin: Protein biosynthesis > organelle machinery > mitochondrial ribosome > large ribosomal subunit proteome > component mtRPL18
Identifier: 17.7.1.1.17
Parent bin: Protein biosynthesis > organelle machinery > mitochondrial ribosome > large ribosomal subunit proteome
